Organism: Murdochiella vaginalis Marseille-P2341T, genome GCF_900119705.1 (Tissierellia); 2 of 15 orthologous groups of one pathway present.

- NuoI, Formate hydrogenlyase subunit 6/NADH:ubiquinone oxidoreductase 23 kD subunit (chain I) (COG1143; EC 7.1.1.2): BN8034_RS00040 (WP_071704809.1, 1177 aa)
  a ubiquinone + NADH + 5 H(+)(in) = a ubiquinol + NAD(+) + 4 H(+)(out)
- NuoE, NADH:ubiquinone oxidoreductase 24 kD subunit (chain E) (COG1905; EC 7.1.1.2): BN8034_RS03120 (WP_071705265.1, 90 aa)
  a ubiquinone + NADH + 5 H(+)(in) = a ubiquinol + NAD(+) + 4 H(+)(out)
Not found in this genome: NuoB (COG0377), NuoD (COG0649), NuoK (COG0713), NuoA (COG0838), NuoJ (COG0839), NuoC (COG0852), NuoH (COG1005), NuoN (COG1007), NuoM (COG1008), NuoL (COG1009), NuoG (COG1034), NuoF (COG1894), NDUFA12 (COG3761)

Pathway or system: NADH dehydrogenase.
